Fructose and mannose metabolism - Trichoplax adhaerens (placozoan)
KEGG pathway tad00051
Organism: Trichoplax adhaerens (placozoan) (Eukaryotes > Animals > other Eumetazoa > Placozoans)
Derived from the reference map by orthology, which does not show that the pathway is active here.
Class: Metabolism > Carbohydrate metabolism

GDP-Man biosynthesis, Man => GDP-Man (module M01015, complete in this genome)
(1) D-Mannose => D-Mannose 6-phosphate. ATP + D-Mannose <=> ADP + D-Mannose 6-phosphate (R01326, EC 2.7.1.1). Catalysed by hexokinase: TRIADDRAFT_50939.
(2) D-Mannose 6-phosphate <=> D-Mannose 1-phosphate (R01818, EC 5.4.2.8). Catalysed by phosphomannomutase: TRIADDRAFT_52968.
(3) D-Mannose 1-phosphate => GDP-mannose. GTP + D-Mannose 1-phosphate <=> Diphosphate + GDP-mannose (R00885, EC 2.7.7.13). Catalysed by mannose-1-phosphate guanylyltransferase: TRIADDRAFT_22620, TRIADDRAFT_33563.

GDP-L-Fuc biosynthesis, GDP-Man => GDP-L-Fuc (module M01016, complete in this genome)
(1) GDP-mannose => GDP-4-dehydro-6-deoxy-D-mannose. GDP-mannose <=> GDP-4-dehydro-6-deoxy-D-mannose + H2O (R00888, EC 4.2.1.47). Catalysed by GDPmannose 4,6-dehydratase: TRIADDRAFT_50808, TRIADDRAFT_55349.
(2) GDP-4-dehydro-6-deoxy-D-mannose => GDP-L-fucose. GDP-L-fucose + NADP+ <=> GDP-4-dehydro-6-deoxy-D-mannose + NADPH + H+ (R05692, EC 1.1.1.271). Catalysed by GDP-L-fucose synthase: TRIADDRAFT_14880.

Further reactions
* D-Fructose 6-phosphate <=> D-Mannose 6-phosphate. D-Mannose 6-phosphate <=> D-Fructose 6-phosphate (R00772, EC 5.3.1.8). Catalysed by mannose-6-phosphate isomerase: TRIADDRAFT_30639.
* D-Fructose => D-Fructose 6-phosphate. ATP + D-Fructose <=> ADP + D-Fructose 6-phosphate (R00760, EC 2.7.1.1). Catalysed by hexokinase: TRIADDRAFT_50939.
* D-Fructose 6-phosphate => D-Fructose 1,6-bisphosphate. ATP + D-Fructose 6-phosphate <=> ADP + D-Fructose 1,6-bisphosphate (R00756, EC 2.7.1.11). Catalysed by 6-phosphofructokinase 1: TRIADDRAFT_28803.
* D-Fructose 1,6-bisphosphate => D-Fructose 6-phosphate. D-Fructose 1,6-bisphosphate + H2O <=> D-Fructose 6-phosphate + Orthophosphate (R00762, EC 3.1.3.11). Catalysed by fructose-1,6-bisphosphatase I: TRIADDRAFT_37385.
* D-Fructose 1,6-bisphosphate <=> D-Glyceraldehyde 3-phosphate. D-Fructose 1,6-bisphosphate <=> Glycerone phosphate + D-Glyceraldehyde 3-phosphate (R01068, EC 4.1.2.13). Catalysed by fructose-bisphosphate aldolase, class I: TRIADDRAFT_38271.
* D-Glyceraldehyde 3-phosphate <=> Glycerone phosphate (R01015, EC 5.3.1.1). Catalysed by triosephosphate isomerase (TIM): TRIADDRAFT_38509.
* beta-D-Fructose 2,6-bisphosphate => D-Fructose 6-phosphate. beta-D-Fructose 2,6-bisphosphate + H2O <=> D-Fructose 6-phosphate + Orthophosphate (R00763, EC 3.1.3.46). Catalysed by fructose-2,6-bisphosphatase: TRIADDRAFT_54326; 6-phosphofructo-2-kinase / fructose-2,6-biphosphatase 1: TRIADDRAFT_24566.
* D-Fructose => D-Fructose 1-phosphate. ATP + D-Fructose <=> ADP + D-Fructose 1-phosphate (R00866, EC 2.7.1.3). Catalysed by ketohexokinase: TRIADDRAFT_58015.
* D-Fructose 1-phosphate <=> Glycerone phosphate + D-Glyceraldehyde (R02568, EC 4.1.2.13). Catalysed by fructose-bisphosphate aldolase, class I: TRIADDRAFT_38271.
* beta-D-Fructose 2,6-bisphosphate => beta-D-Fructose 6-phosphate. beta-D-Fructose 2,6-bisphosphate + H2O <=> beta-D-Fructose 6-phosphate + Orthophosphate (R02731, EC 3.1.3.46). Catalysed by fructose-2,6-bisphosphatase: TRIADDRAFT_54326.
* L-Fucose => L-Fucose 1-phosphate. ATP + L-Fucose <=> ADP + L-Fucose 1-phosphate (R03161, EC 2.7.1.52). Catalysed by fucokinase: TRIADDRAFT_55543, TRIADDRAFT_55544.
* L-Fucose 1-phosphate <=> GDP-L-fucose. GTP + L-Fucose 1-phosphate <=> Diphosphate + GDP-L-fucose (R01951, EC 2.7.7.30). Catalysed by fucose-1-phosphate guanylyltransferase: TRIADDRAFT_24800.
* alpha-L-Fucopyranose <=> beta-L-Fucopyranose (R10764, EC 5.1.3.29). Catalysed by L-fucose mutarotase: TRIADDRAFT_31261.

Modules complete in this genome
* GDP-L-Fuc biosynthesis, GDP-Man => GDP-L-Fuc (M01016)
* GDP-Man biosynthesis, Man => GDP-Man (M01015)
* GDP-Man biosynthesis, Fru-6P => GDP-Man (M01000)
